Organism: Paenibacillus taihuensis. Proteins placed by automatic annotation (unreviewed entries).

Member: coproporphyrinogen III oxidase (coproporphyrin-forming) (EC 1.3.3.15). Genes: A8990_15922 (A0A3D9Q210), A8990_12535 (A0A3D9RHP3)
  coproporphyrinogen III + 3 O2 = coproporphyrin III + 3 H2O2 [RHEA:43436]
Member: coproporphyrin ferrochelatase (EC 4.99.1.9). Genes: cpfC (A8990_15923, A0A3D9Q1B4)
  Fe-coproporphyrin III + 2 H(+) = coproporphyrin III + Fe(2+) [RHEA:49572]

Pathway: protoheme biosynthesis (porphyrin-containing compound metabolism) in Paenibacillus taihuensis.
